Fatty acid elongation in unclassified Sutterellaceae (metagenomic species pangenome msp_1092)
Subsystem of Gut microbiome atlas model msp_1092, a genome-scale metabolic model of unclassified Sutterellaceae (metagenomic species pangenome msp_1092). It holds 6 reactions.
The model file names no subsystems; reactions are grouped by the subsystem or pathway that their identifiers have in BiGG, VMH, KEGG or MetaCyc, so a group may be only a fragment of its pathway.

- (S)-3-Hydroxydodecanoyl-CoA <-> H2O + (2E)-Dodecenoyl-CoA in the cytosol. (S)-3-Hydroxydodecanoyl-CoA hydro-lyase (EC 4.2.1.17, 4.2.1.74), no gene assigned.
- (S)-3-Hydroxyhexadecanoyl-CoA <-> H2O + (2E)-Hexadecenoyl-CoA in the cytosol. (S)-3-Hydroxyhexadecanoyl-CoA hydro-lyase (EC 4.2.1.17, 4.2.1.74), no gene assigned.
- (S)-3-Hydroxytetradecanoyl-CoA <-> H2O + (2E)-Tetradecenoyl-CoA in the cytosol. (S)-3-Hydroxytetradecanoyl-CoA hydro-lyase (EC 4.2.1.17, 4.2.1.74), no gene assigned.
- (S)-Hydroxydecanoyl-CoA <-> H2O + (2E)-Decenoyl-CoA in the cytosol. (S)-Hydroxydecanoyl-CoA hydro-lyase (EC 4.2.1.17, 4.2.1.74), no gene assigned.
- (S)-Hydroxyoctanoyl-CoA <-> H2O + (2E)-Octenoyl-CoA in the cytosol. (S)-Hydroxyoctanoyl-CoA hydro-lyase (EC 4.2.1.17, 4.2.1.74), no gene assigned.
- (S)-Hydroxyhexanoyl-CoA <-> H2O + (2E)-Hexenoyl-CoA in the cytosol. (S)-Hydroxyhexanoyl-CoA hydro-lyase (EC 4.2.1.17, 4.2.1.74), no gene assigned.